Glutathione metabolism in Phasianus colchicus

Class: Sulfur metabolism. Proteins placed by automatic annotation (unreviewed entries).

Member: gamma-glutamyltransferase (EC 2.3.2.2); glutathione gamma-glutamate hydrolase (EC 3.4.19.13). Genes: ENSPCLG00000019167.1 (A0A669QPX5)
  an N-terminal (5-L-glutamyl)-[peptide] + an alpha-amino acid = 5-L-glutamyl amino acid + an N-terminal L-alpha-aminoacyl-[peptide] [RHEA:23904]
  an S-substituted glutathione + H2O = an S-substituted L-cysteinylglycine + L-glutamate [RHEA:59468]
  glutathione + H2O = L-cysteinylglycine + L-glutamate [RHEA:28807]
Member: glutathione gamma-glutamate hydrolase (EC 3.4.19.13); gamma-glutamyltransferase (EC 2.3.2.2). Genes: ENSPCLG00000019167.1 (A0A669QTX4)
  glutathione + H2O = L-cysteinylglycine + L-glutamate [RHEA:28807]
  an N-terminal (5-L-glutamyl)-[peptide] + an alpha-amino acid = 5-L-glutamyl amino acid + an N-terminal L-alpha-aminoacyl-[peptide] [RHEA:23904]
  an S-substituted glutathione + H2O = an S-substituted L-cysteinylglycine + L-glutamate [RHEA:59468]
Member: glutathione gamma-glutamate hydrolase (EC 3.4.19.13); gamma-glutamyltransferase (EC 2.3.2.2). Genes: ENSPCLG00000005614.1 (A0A669PYF2)
  an S-substituted glutathione + H2O = an S-substituted L-cysteinylglycine + L-glutamate [RHEA:59468]
  an N-terminal (5-L-glutamyl)-[peptide] + an alpha-amino acid = 5-L-glutamyl amino acid + an N-terminal L-alpha-aminoacyl-[peptide] [RHEA:23904]
  glutathione + H2O = L-cysteinylglycine + L-glutamate [RHEA:28807]
